L-histidine biosynthesis in Promethearchaeum syntrophicum

Class: Amino-acid biosynthesis. Proteins placed by automatic annotation (unreviewed entries).

Sub-pathway: L-histidine from 5-phospho-alpha-D-ribose 1-diphosphate
Step 8 of 9: histidinol-phosphatase (EC 3.1.3.15). Genes: hisJ (DSAG12_01337, A0A5B9D913)
  L-histidinol phosphate + H2O = L-histidinol + phosphate [RHEA:14465]

Not placed at a step:
Other members. Genes: DSAG12_01477 (A0A5B9DA71)
